Phytohormone action > auxin > conjugation and degradation
Daucus carota, MapMan bin assignment (PLAZA 5.0)

Identifier: 11.2.3
Parent bin: Phytohormone action > auxin
Child terms with annotated genes: Phytohormone action > auxin > conjugation and degradation > indole-3-acetic acid-amido synthetase (6); Phytohormone action > auxin > conjugation and degradation > indole-3-acetic acid carboxyl methyltransferase (MES17) (1); Phytohormone action > auxin > conjugation and degradation > SAM dependent carboxyl methyltransferase (IAMT1) (1); Phytohormone action > auxin > conjugation and degradation > indole-3-acetic acid dioxygenase (4)

Phytohormone action > auxin > conjugation and degradation > indole-3-acetic acid-amido synthetase (6):
DCAR_003611, DCAR_010005, DCAR_010846, DCAR_019202, DCAR_022500, DCAR_025768

Phytohormone action > auxin > conjugation and degradation > indole-3-acetic acid carboxyl methyltransferase (MES17) (1):
DCAR_018045

Phytohormone action > auxin > conjugation and degradation > SAM dependent carboxyl methyltransferase (IAMT1) (1):
- DCAR_013200

Phytohormone action > auxin > conjugation and degradation > indole-3-acetic acid dioxygenase (4):
- DCAR_006176
- DCAR_014058
- DCAR_006175
- DCAR_002760
